TCA cycle in Telmatocola sphagniphila SP2T

Genome GCF_018398935.1 (Planctomycetota); 12 of 16 orthologous groups present.

- GltA, Citrate synthase (COG0372; EC 2.3.3.16): KIH39_RS14745 (WP_213493997.1, 372 aa), KIH39_RS24760 (WP_213496559.1, 381 aa)
  oxaloacetate + acetyl-CoA + H2O = citrate + CoA + H(+)
- AcnA, Aconitase A (COG1048; EC 4.2.1.3): KIH39_RS03605 (WP_213497904.1, 899 aa)
  citrate = D-threo-isocitrate
- Icd, Isocitrate dehydrogenase (COG0538; EC 1.1.1.42): KIH39_RS24270 (WP_213496373.1, 461 aa)
  D-threo-isocitrate + NADP(+) = 2-oxoglutarate + CO2 + NADPH
- LeuB, Isocitrate dehydrogenase (COG0473; EC 1.1.1.42): KIH39_RS21625 (WP_246539375.1, 351 aa)
  D-threo-isocitrate + NADP(+) = 2-oxoglutarate + CO2 + NADPH
- SucA, 2-oxoglutarate dehydrogenase complex, dehydrogenase (E1) component (COG0567; EC 1.2.4.2): KIH39_RS24635 (WP_213496511.1, 924 aa)
  N(6)-[(R)-lipoyl]-L-lysyl-[protein] + 2-oxoglutarate + H(+) = N(6)-[(R)-S(8)-succinyldihydrolipoyl]-L-lysyl-[protein] + CO2
- SucD, Succinyl-CoA synthetase, alpha subunit (COG0074; EC 6.2.1.5): KIH39_RS16825 (WP_213494384.1, 292 aa)
  succinate + ATP + CoA = succinyl-CoA + ADP + phosphate
- SucC, Succinyl-CoA synthetase, beta subunit (COG0045; EC 6.2.1.5): KIH39_RS16815 (WP_213494382.1, 399 aa)
  succinate + ATP + CoA = succinyl-CoA + ADP + phosphate
- SdhA, Succinate dehydrogenase, flavoprotein subunit (COG1053; EC 1.3.5.1): KIH39_RS14235 (WP_213493907.1, 639 aa)
  a quinone + succinate = fumarate + a quinol
- SdhB/FrdB, Succinate dehydrogenase, Fe-S protein subunit (COG0479; EC 1.3.5.1): KIH39_RS14240 (WP_213493908.1, 260 aa)
  a quinone + succinate = fumarate + a quinol
- FumC, Fumarase hydratase, class II (COG0114; EC 4.2.1.2): KIH39_RS10445 (WP_213499270.1, 469 aa)
  (S)-malate = fumarate + H2O
- Mdh, Malate dehydrogenase (COG0039; EC 1.1.1.37): KIH39_RS00690 (WP_213497358.1, 334 aa)
  (S)-malate + NAD(+) = oxaloacetate + NADH + H(+)
- AllD, Malate dehydrogenase (COG2055; EC 1.1.1.37): KIH39_RS07160 (WP_213498610.1, 350 aa)
  (S)-malate + NAD(+) = oxaloacetate + NADH + H(+)
Not found in this genome: AcnB (COG1049), IcdM (COG2838), TtdA (COG1951), FumA (COG1838)
